L-threonine degradation via oxydo-reductase pathway in Massilia yuzhufengensis

Class: Amino-acid degradation. Proteins placed by automatic annotation (unreviewed entries).

Sub-pathway: glycine from L-threonine
Step 2 of 2: glycine C-acetyltransferase (EC 2.3.1.29). Genes: kbl (SAMN05216204_110126, A0A1I1ME46)
  glycine + acetyl-CoA = (2S)-2-amino-3-oxobutanoate + CoA [RHEA:20736]
